Tetrahydrofolate interconversion in Haloarcula taiwanensis

Class: One-carbon metabolism. Proteins placed by automatic annotation (unreviewed entries).

Member: glycine hydroxymethyltransferase (EC 2.1.2.1). Genes: glyA (BVU17_07860, A0A2H4ZY83)
  (6R)-5,10-methylene-5,6,7,8-tetrahydrofolate + glycine + H2O = (6S)-5,6,7,8-tetrahydrofolate + L-serine [RHEA:15481]
Member: formate--tetrahydrofolate ligase (EC 6.3.4.3). Genes: fhs (BVU17_16810, A0A2H5A3B1)
  (6S)-5,6,7,8-tetrahydrofolate + formate + ATP = (6R)-10-formyltetrahydrofolate + ADP + phosphate [RHEA:20221]
Member: methenyltetrahydrofolate cyclohydrolase (EC 3.5.4.9); methylenetetrahydrofolate dehydrogenase (NADP(+)) (EC 1.5.1.5). Genes: folD (BVU17_07845, A0A2H4ZY74), folD (BVU17_16640, A0A2H5A3A6)
  (6R)-5,10-methenyltetrahydrofolate + H2O = (6R)-10-formyltetrahydrofolate + H(+) [RHEA:23700]
  (6R)-5,10-methylene-5,6,7,8-tetrahydrofolate + NADP(+) = (6R)-5,10-methenyltetrahydrofolate + NADPH [RHEA:22812]
Other members. Genes: BVU17_16750 (A0A2H5A3E8)
